A KEGG organism pathway
Organism: Pseudomonas phenolilytica (Prokaryotes > Bacteria > other Gammaproteobacteria > Pseudomonas)
Genes are placed on KEGG's reference pathway by orthology. The organism may not use every step.

Reaction sequence 1:
1) 3-Phospho-D-glycerate => 3-Phosphonooxypyruvate. 3-Phospho-D-glycerate + NAD+ <=> 3-Phosphonooxypyruvate + NADH + H+ (R01513, EC 1.1.1.95). Catalysed by D-3-phosphoglycerate dehydrogenase / 2-oxoglutarate reductase: serA (HU825_06855).
2) 3-Phosphonooxypyruvate => O-Phospho-L-serine. O-Phospho-L-serine + 2-Oxoglutarate <=> 3-Phosphonooxypyruvate + L-Glutamate (R04173, EC 2.6.1.52). Catalysed by phosphoserine aminotransferase: serC (HU825_13905), serC (HU825_14985).
3) O-Phospho-L-serine => L-Serine. O-Phospho-L-serine + H2O <=> L-Serine + Orthophosphate (R00582, EC 3.1.3.3). Catalysed by phosphoserine phosphatase: serB (HU825_02865); phosphoserine / homoserine phosphotransferase: thrH (HU825_16380).

Reaction sequence 2 (genes listed for only part of it):
1) Glycine => L-Serine. 5,10-Methylenetetrahydrofolate + Glycine + H2O <=> Tetrahydrofolate + L-Serine (R00945, EC 2.1.2.1). Catalysed by glycine hydroxymethyltransferase: HU825_13105, HU825_08410.
2) L-Serine => Hydroxypyruvate. Reaction R00588. No gene is listed for this step.
3) Hydroxypyruvate => D-Glycerate. D-Glycerate + NAD+ <=> Hydroxypyruvate + NADH + H+ (R01388, EC 1.1.1.29). Catalysed by glycerate dehydrogenase: HU825_09590.
4) D-Glycerate => 2-Phospho-D-glycerate. D-Glycerate + ATP <=> 2-Phospho-D-glycerate + ADP (R08572, EC 2.7.1.165). Catalysed by glycerate 2-kinase: HU825_00805.
5) 2-Phospho-D-glycerate <=> Phosphoenolpyruvate. 2-Phospho-D-glycerate <=> Phosphoenolpyruvate + H2O (R00658, EC 4.2.1.11). Catalysed by enolase 1/2/3: eno (HU825_12545).
6) Phosphoenolpyruvate => Oxaloacetate. Orthophosphate + Oxaloacetate <=> H2O + Phosphoenolpyruvate + CO2 (R00345, EC 4.1.1.31). Catalysed by phosphoenolpyruvate carboxylase: ppc (HU825_17255).
7) Oxaloacetate => (S)-Malate. Reaction R00342. No gene is listed for this step.
8) (S)-Malate => L-Malyl-CoA. Reaction R01256. No gene is listed for this step.
9) L-Malyl-CoA => Glyoxylate. Reaction R00473. No gene is listed for this step.
10) Glyoxylate => Glycine. Reaction R00588. No gene is listed for this step.

Reaction sequence 3 (genes listed for only part of it):
1) Formaldehyde => Glycerone. Reaction R01440. No gene is listed for this step.
2) Glycerone => Glycerone phosphate. Reaction R01011. No gene is listed for this step.
3) Glycerone phosphate <=> D-Fructose 1,6-bisphosphate. D-Fructose 1,6-bisphosphate <=> Glycerone phosphate + D-Glyceraldehyde 3-phosphate (R01068, EC 4.1.2.13). Catalysed by fructose-bisphosphate aldolase, class II: fba (HU825_06775).
4) D-Fructose 1,6-bisphosphate => D-Fructose 6-phosphate. D-Fructose 1,6-bisphosphate + H2O <=> D-Fructose 6-phosphate + Orthophosphate (R00762, EC 3.1.3.11). Catalysed by fructose-1,6-bisphosphatase I: HU825_03650.

Further reactions:
  Coenzyme M 7-mercaptoheptanoylthreonine-phosphate heterodisulfide => Coenzyme B + Coenzyme M. Coenzyme B + Coenzyme M + 2 Reduced ferredoxin + 2 CO2 + 2 H+ <=> Coenzyme M 7-mercaptoheptanoylthreonine-phosphate heterodisulfide + 2 Oxidized ferredoxin + 2 Formate (R11944, EC 1.8.98.6). Catalysed by formate dehydrogenase (coenzyme F420) alpha subunit: fdhF (HU825_03470).
  Acetate <=> Acetyl phosphate. ATP + Acetate <=> ADP + Acetyl phosphate (R00315, EC 2.7.2.1). Catalysed by acetate kinase: HU825_09635.
  Acetyl phosphate <=> Acetyl-CoA. Acetyl-CoA + Orthophosphate <=> CoA + Acetyl phosphate (R00230, EC 2.3.1.8). Catalysed by phosphate acetyltransferase: pta (HU825_09630).
  Acetate <=> Acetyl-CoA. ATP + Acetate + CoA <=> AMP + Diphosphate + Acetyl-CoA (R00235, EC 6.2.1.1). Catalysed by acetyl-CoA synthetase: acs (HU825_16660).
  D-Fructose 6-phosphate => D-Fructose 1,6-bisphosphate. ATP + D-Fructose 6-phosphate <=> ADP + D-Fructose 1,6-bisphosphate (R00756, EC 2.7.1.11). Catalysed by 6-phosphofructokinase 2: HU825_16115.
  L-Serine => 5,10-Methylenetetrahydromethanopterin. L-Serine + 5,6,7,8-Tetrahydromethanopterin <=> 5,10-Methylenetetrahydromethanopterin + Glycine + H2O (R09099, EC 2.1.2.1). Catalysed by glycine hydroxymethyltransferase: HU825_13105, HU825_08410.
  2-Phospho-D-glycerate <=> 3-Phospho-D-glycerate (R01518, EC 5.4.2.12). Catalysed by 2,3-bisphosphoglycerate-independent phosphoglycerate mutase: HU825_04130.
  Formate => CO2. Formate + NAD+ <=> H+ + CO2 + NADH (R00519, EC 1.17.1.9). Catalysed by formate dehydrogenase major subunit: fdnG (HU825_06025); formate dehydrogenase iron-sulfur subunit: fdxH (HU825_06020); formate dehydrogenase subunit gamma: HU825_06015.
  Formate => CO2. Formate + Coenzyme F420 <=> CO2 + Reduced coenzyme F420 (R10797, EC 1.17.98.3). Catalysed by formate dehydrogenase (coenzyme F420) alpha subunit: fdhF.
  Pyruvate => Phosphoenolpyruvate. ATP + Pyruvate + H2O <=> AMP + Phosphoenolpyruvate + Orthophosphate (R00199, EC 2.7.9.2). Catalysed by pyruvate, water dikinase: ppsA (HU825_16325).
  Coenzyme F420 => Reduced coenzyme F420. Coenzyme F420 + Hydrogen <=> Reduced coenzyme F420 (R03025, EC 1.12.98.1). Catalysed by coenzyme F420 hydrogenase subunit beta: HU825_11530.
  S-(Hydroxymethyl)glutathione => S-Formylglutathione. S-(Hydroxymethyl)glutathione + NAD+ <=> S-Formylglutathione + NADH + H+ (R06983, EC 1.1.1.284). Catalysed by S-(hydroxymethyl)glutathione dehydrogenase / alcohol dehydrogenase: HU825_12565.
  S-Formylglutathione => Formate. S-Formylglutathione + H2O <=> Formate + Glutathione (R00527, EC 3.1.2.12). Catalysed by S-formylglutathione hydrolase: fghA (HU825_12570).

This pathway is Methane metabolism - Pseudomonas phenolilytica.
KEGG pathway pphn00680
Class: Metabolism > Energy metabolism

Modules complete in this genome:
  Serine biosynthesis, glycerate-3P => serine (M00020)
